thioredoxin pathway

Organism: Boechera stricta
Source: BstrictaCyc enzyme list, placed on PMN pathways by enzyme name (computationally predicted pathway/genome database)

Identifier: THIOREDOX-PWY
Pathway class: Reductant Biosynthesis
Evidence in the reference record: experimental

Summary (from the reference record of this pathway):
General background: Thioredoxins are ubiquitous small proteins, i.e. thiol:disulfide oxidoreductases, which contain a reactive disulfide bridge. Therefore reduced thioredoxins have the ability to regulate a vast number of physiological functions by reducing disulfide bridges on target proteins. The so oxidized thiredoxins are then reduced back by thioredoxin reductases; the cyclic process referred to as thioredoxin system [PMID 15012197]. Thioredoxins are found in different cellular components such as cytosol (TRXh), mitochondria and chloroplasts (TRXm, f, x and y). Those thioredoxins are reduced by different electron donor systems; the chloroplastic thioredoxins using ferredoxin and the cytosolic/mitochondrial thioredoxins NADPH as electron source [PMID 15642341]. About the pathway: Two genes (NTRA, NTRB) encoding cytosolic and mitochondrial isoforms of thioredoxin disulfide reductase have been identified and partially characterized in Arabidopsis thaliana [PMID 8308900]. Using knock-out mutants of Arabidopsis the two genes have been shown to both express two splice variants each, encoding for cytosolic and mitochondrial isoforms. The results indicate that NTRA codes mainly for the cytosolic isoform and NTRB represents the major mitochondrial form [PMID 8308900] [PMID 15642341]. Recently a third isoform NTRC has been identified in rice which counterpart in Arabidopsis thaliana appears to be involved in plant protection against oxidative stress [PMID 15292215].

Reactions in order:
1. an oxidized thioredoxin + NADPH + H+ => a reduced thioredoxin + NADP+ (EC 1.8.1.9; THIOREDOXIN-REDUCT-NADPH-RXN)
   enzyme: thioredoxin reductase, encoded by Bostr.19424s0505, Bostr.7867s0718, Bostr.18351s0202, Bostr.7867s1404, Bostr.24513s0182, Bostr.0597s0204, Bostr.0597s0202, Bostr.0597s0203, Bostr.0597s0205, Bostr.0597s0206, Bostr.30057s0067, Bostr.7903s0142, Bostr.13158s0298, Bostr.13158s0295, Bostr.13158s0297, Bostr.0697s0106, Bostr.7200s0010, Bostr.0568s0508, Bostr.4824s0075, Bostr.11568s0012, Bostr.26527s0154, Bostr.26527s0351, Bostr.20129s0172, Bostr.1460s0012, Bostr.2902s0143, Bostr.13208s0029, Bostr.13208s0030
   follows step 2
2. a reduced thioredoxin + an oxidized electron carrier => an oxidized thioredoxin + a reduced two electron carrier (THIOREDOXIN-RXN)
   no enzyme is linked to this step in the database

Genes (27): Bostr.19424s0505, Bostr.7867s0718, Bostr.18351s0202, Bostr.7867s1404, Bostr.24513s0182, Bostr.0597s0204, Bostr.0597s0202, Bostr.0597s0203, Bostr.0597s0205, Bostr.0597s0206, Bostr.30057s0067, Bostr.7903s0142, Bostr.13158s0298, Bostr.13158s0295, Bostr.13158s0297, Bostr.0697s0106, Bostr.7200s0010, Bostr.0568s0508, Bostr.4824s0075, Bostr.11568s0012, Bostr.26527s0154, Bostr.26527s0351, Bostr.20129s0172, Bostr.1460s0012, Bostr.2902s0143, Bostr.13208s0029, Bostr.13208s0030
